MapMan bin: RNA processing > pre-mRNA splicing > U2-type-intron-specific major spliceosome > U1 small nuclear ribonucleoprotein particle (snRNP) > accessory protein activities > pre-mRNA-processing protein (LUC7)
Species: Fragaria vesca
Database: MapMan bin assignment (PLAZA 5.0)
Identifier: 16.2.1.1.5.2
Parent bin: RNA processing > pre-mRNA splicing > U2-type-intron-specific major spliceosome > U1 small nuclear ribonucleoprotein particle (snRNP) > accessory protein activities

Genes assigned to this bin (2):
- FvH4_7g27480
- FvH4_6g00250
